Mismatch repair - Coprobacter secundus subsp. similis
KEGG pathway copr03430
Organism: Coprobacter secundus subsp. similis (Prokaryotes > Bacteria > Bacteroidota > Coprobacter)
Projected from a reference pathway through KEGG orthologs, so not all of it need apply to this organism.
Class: Genetic Information Processing > Replication and repair

DNA mismatch repair (MMR) is a highly conserved biological pathway that plays a key role in maintaining genomic stability. MMR corrects DNA mismatches generated during DNA replication, thereby preventing mutations from becoming permanent in dividing cells. MMR also suppresses homologous recombination and was recently shown to play a role in DNA damage signaling. Defects in MMR are associated with genome-wide instability, predisposition to certain types of cancer including HNPCC, resistance to certain chemotherapeutic agents, and abnormalities in meiosis and sterility in mammalian systems. The Escherichia coli MMR pathway has been extensively studied and is well characterized. In E. coli, the mismatch-activated MutS-MutL-ATP complex licenses MutH to incise the nearest unmethylated GATC sequence. UvrD and an exonuclease generate a gap. This gap is filled by pol III and DNA ligase. The GATC sites are then methylated by Dam. Several human MMR proteins have been identified based on their homology to E. coli MMR proteins. These include human homologs of MutS and MutL. Although E. coli MutS and MutL proteins are homodimers, human MutS and MutL homologs are heterodimers. The role of hemimethylated dGATC sites as a signal for strand discrimination is not conserved from E. coli to human. Human MMR is presumed to be nick-directed in vivo, and is thought to discriminate daughter and template strands using a strand-specific nick.

Genes:
  mutS (Cop2CBH44_23580): DNA mismatch repair protein MutS [K03555]
  mutS2 (Cop2CBH44_06390): endonuclease MutS2 [K07456]
  mutL (Cop2CBH44_10320): DNA mismatch repair protein MutL [K03572]
  Cop2CBH44_27980: DNA helicase [K03657; EC 5.6.2.4]
  xseA (Cop2CBH44_24990): exodeoxyribonuclease 7 large subunit [K03601; EC 3.1.11.6]
  Cop2CBH44_25000: hypothetical protein [K03602; EC 3.1.11.6]
  Cop2CBH44_06120: single-stranded-DNA-specific exonuclease RecJ [K07462; EC 3.1.-.-]
  Cop2CBH44_10990: single-stranded DNA-binding protein [K03111]
  Cop2CBH44_11020: single-stranded DNA-binding protein [K03111]
  Cop2CBH44_19820: single-stranded DNA-binding protein [K03111]
  Cop2CBH44_20610: DNA-directed DNA polymerase [K02337; EC 2.7.7.7]
  Cop2CBH44_14150: DNA polymerase III subunit beta [K02338; EC 2.7.7.7]
  Cop2CBH44_26430: DNA polymerase III subunit gamma/tau [K02343; EC 2.7.7.7]
  Cop2CBH44_05790: DNA polymerase III subunit delta [K02340; EC 2.7.7.7]
  Cop2CBH44_29180: DNA polymerase III subunit delta [K02341; EC 2.7.7.7]
  Cop2CBH44_31510: DNA polymerase III subunit epsilon [K02342; EC 2.7.7.7]
  Cop2CBH44_14140: DNA polymerase III subunit epsilon [K02342; EC 2.7.7.7]
  ligA (Cop2CBH44_06840): DNA ligase [K01972; EC 6.5.1.2]
  Cop2CBH44_01360: restriction endonuclease subunit M [K06223; EC 2.1.1.72]
